# Hcrtr2
Organism: Rattus norvegicus (translated from human by orthology)
Identifier: P56719
Protein name: Orexin receptor type 2

Regulation collected from pathway and interaction resources:
- Hcrt (Hypocretin neuropeptide precursor) activates Hcrtr2 [CellChatDB, CellPhoneDB, CellTalkDB, EMBRACE, Fantom5, Guide2Pharma, HINT, HPMR, HPRD, Ramilowski2015, SIGNOR, Wang, connectomeDB2020, iTALK, scConnect; PMID 11162621, 12208495, 12702704, 18599270, 9491897, 10498827, 12606634, 26582739, 27237973, 33547286, 12890892]
- Creb1 (Cyclic AMP-responsive element-binding protein 1) induces transcription of Hcrtr2 [HTRI, HTRIdb, Pavlidis2021, DoRothEA confidence D; PMID 20156195]
- Gata2 (Endothelial transcription factor GATA-2) induces transcription of Hcrtr2 [HTRI, HTRIdb, Pavlidis2021, DoRothEA confidence D; PMID 20156195]
- Pou2f1 induces transcription of Hcrtr2 [HTRI, HTRIdb, Pavlidis2021, DoRothEA confidence D; PMID 20156195]